Organism: Triticum aestivum

Inferred computationally, by protein orthology, from the curated rice pathway; names of forms and residue numbers follow that pathway's proteins.

Steps in order:

Step 1. Mannokinase
Inputs: Man + ATP
Outputs: Man6P + ADP
Location: cytosol
Catalysed by: Mannokinase, mannokinase activity (EC 2.7.1.7)
Where:
  Man = D-mannopyranose
  Man6P = D-mannopyranose 6-phosphate(2-)
  Mannokinase = any of Homologues of hexokinase 3 (LOC_OS01G71320), Homologues of HXK10
  Homologues of hexokinase 3 (LOC_OS01G71320) = any of LOC123080638, LOC123072397, LOC123063415
  Homologues of HXK10 = any of LOC123140702, LOC123092442, LOC123169450
Next: step 2
Leads on, in another pathway, to: Conversion of M6P to M1P; Conversion of F6P to M6P

Step 2. mannose-6-phosphate->fructose-6-phosphate
Inputs: Man6P
Outputs: Fru(6)P
Location: cytosol
Where:
  Fru(6)P = beta-D-fructofuranose 6-phosphate(2-)
Follows, from another pathway: Conversion of G6P to F6P

Members (6): LOC123063415, LOC123072397, LOC123080638, LOC123092442, LOC123140702, LOC123169450

Pathway: Mannose degradation
Plant Reactome R-TAE-1119595; GO: mannose catabolic process (GO:0019309)

Parent pathway: Carbohydrate metabolism